A KEGG organism pathway
Organism: Salipiger abyssi (Prokaryotes > Bacteria > Alphaproteobacteria > Salipiger)
Derived from the reference map by orthology, which does not show that the pathway is active here.

Reaction sequence 1:
1) Palmitoyl-CoA => trans-Hexadec-2-enoyl-CoA. Palmitoyl-CoA + FAD <=> trans-Hexadec-2-enoyl-CoA + FADH2 (R01279, EC 1.3.8.7). Catalysed by acyl-CoA dehydrogenase: Ga0080574_TMP5051, Ga0080574_TMP511.
2) trans-Hexadec-2-enoyl-CoA <=> (S)-3-Hydroxyhexadecanoyl-CoA. (S)-3-Hydroxyhexadecanoyl-CoA <=> trans-Hexadec-2-enoyl-CoA + H2O (R04738, EC 4.2.1.17). Catalysed by 3-hydroxyacyl-CoA dehydrogenase / enoyl-CoA hydratase / 3-hydroxybutyryl-CoA epimerase: Ga0080574_TMP3734.
3) (S)-3-Hydroxyhexadecanoyl-CoA <=> 3-Oxopalmitoyl-CoA. (S)-3-Hydroxyhexadecanoyl-CoA + NAD+ <=> 3-Oxopalmitoyl-CoA + NADH + H+ (R04737, EC 1.1.1.35). Catalysed by 3-hydroxyacyl-CoA dehydrogenase / enoyl-CoA hydratase / 3-hydroxybutyryl-CoA epimerase: Ga0080574_TMP3734; 3-hydroxyacyl-CoA dehydrogenase: Ga0080574_TMP171, Ga0080574_TMP1913, Ga0080574_TMP936.
4) 3-Oxopalmitoyl-CoA <=> Tetradecanoyl-CoA + Acetyl-CoA. Tetradecanoyl-CoA + Acetyl-CoA <=> CoA + 3-Oxopalmitoyl-CoA (R03991, EC 2.3.1.16). Catalysed by acetyl-CoA acyltransferase: Ga0080574_TMP524.
5) Tetradecanoyl-CoA => trans-Tetradec-2-enoyl-CoA. Tetradecanoyl-CoA + FAD <=> trans-Tetradec-2-enoyl-CoA + FADH2 (R03990, EC 1.3.8.7). Catalysed by acyl-CoA dehydrogenase: Ga0080574_TMP5051, Ga0080574_TMP511.
6) trans-Tetradec-2-enoyl-CoA <=> (S)-3-Hydroxytetradecanoyl-CoA. (S)-3-Hydroxytetradecanoyl-CoA <=> trans-Tetradec-2-enoyl-CoA + H2O (R04740, EC 4.2.1.17). Catalysed by 3-hydroxyacyl-CoA dehydrogenase / enoyl-CoA hydratase / 3-hydroxybutyryl-CoA epimerase: Ga0080574_TMP3734.
7) (S)-3-Hydroxytetradecanoyl-CoA <=> 3-Oxotetradecanoyl-CoA. (S)-3-Hydroxytetradecanoyl-CoA + NAD+ <=> 3-Oxotetradecanoyl-CoA + NADH (R04739, EC 1.1.1.35). Catalysed by 3-hydroxyacyl-CoA dehydrogenase / enoyl-CoA hydratase / 3-hydroxybutyryl-CoA epimerase: Ga0080574_TMP3734; 3-hydroxyacyl-CoA dehydrogenase: Ga0080574_TMP171, Ga0080574_TMP1913, Ga0080574_TMP936.
8) 3-Oxotetradecanoyl-CoA <=> Lauroyl-CoA + Acetyl-CoA. Lauroyl-CoA + Acetyl-CoA <=> CoA + 3-Oxotetradecanoyl-CoA (R03858, EC 2.3.1.16). Catalysed by acetyl-CoA acyltransferase: Ga0080574_TMP524.
9) Lauroyl-CoA => 2-trans-Dodecenoyl-CoA. Lauroyl-CoA + FAD <=> 2-trans-Dodecenoyl-CoA + FADH2 (R03857, EC 1.3.8.7). Catalysed by acyl-CoA dehydrogenase: Ga0080574_TMP5051, Ga0080574_TMP511.
10) 2-trans-Dodecenoyl-CoA <=> (S)-3-Hydroxydodecanoyl-CoA. (S)-3-Hydroxydodecanoyl-CoA <=> 2-trans-Dodecenoyl-CoA + H2O (R04170, EC 4.2.1.17). Catalysed by 3-hydroxyacyl-CoA dehydrogenase / enoyl-CoA hydratase / 3-hydroxybutyryl-CoA epimerase: Ga0080574_TMP3734.
11) (S)-3-Hydroxydodecanoyl-CoA <=> 3-Oxododecanoyl-CoA. (S)-3-Hydroxydodecanoyl-CoA + NAD+ <=> 3-Oxododecanoyl-CoA + NADH + H+ (R04741, EC 1.1.1.35). Catalysed by 3-hydroxyacyl-CoA dehydrogenase / enoyl-CoA hydratase / 3-hydroxybutyryl-CoA epimerase: Ga0080574_TMP3734; 3-hydroxyacyl-CoA dehydrogenase: Ga0080574_TMP171, Ga0080574_TMP1913, Ga0080574_TMP936.
12) 3-Oxododecanoyl-CoA <=> Decanoyl-CoA + Acetyl-CoA. Decanoyl-CoA + Acetyl-CoA <=> CoA + 3-Oxododecanoyl-CoA (R04742, EC 2.3.1.16). Catalysed by acetyl-CoA acyltransferase: Ga0080574_TMP524.
13) Decanoyl-CoA => trans-Dec-2-enoyl-CoA. Decanoyl-CoA + FAD <=> trans-Dec-2-enoyl-CoA + FADH2 (R04754, EC 1.3.8.7). Catalysed by acyl-CoA dehydrogenase: Ga0080574_TMP5051, Ga0080574_TMP511.
14) trans-Dec-2-enoyl-CoA <=> (S)-Hydroxydecanoyl-CoA. (S)-Hydroxydecanoyl-CoA <=> trans-Dec-2-enoyl-CoA + H2O (R04744, EC 4.2.1.17). Catalysed by 3-hydroxyacyl-CoA dehydrogenase / enoyl-CoA hydratase / 3-hydroxybutyryl-CoA epimerase: Ga0080574_TMP3734.
15) (S)-Hydroxydecanoyl-CoA <=> 3-Oxodecanoyl-CoA. (S)-Hydroxydecanoyl-CoA + NAD+ <=> 3-Oxodecanoyl-CoA + NADH + H+ (R04743, EC 1.1.1.35). Catalysed by 3-hydroxyacyl-CoA dehydrogenase: Ga0080574_TMP171, Ga0080574_TMP1913, Ga0080574_TMP936.
16) 3-Oxodecanoyl-CoA <=> Octanoyl-CoA + Acetyl-CoA. Octanoyl-CoA + Acetyl-CoA <=> CoA + 3-Oxodecanoyl-CoA (R03778, EC 2.3.1.16). Catalysed by acetyl-CoA acyltransferase: Ga0080574_TMP524.
17) Octanoyl-CoA => trans-Oct-2-enoyl-CoA. Octanoyl-CoA + FAD <=> trans-Oct-2-enoyl-CoA + FADH2 (R03777, EC 1.3.8.7). Catalysed by acyl-CoA dehydrogenase: Ga0080574_TMP5051, Ga0080574_TMP511.
18) trans-Oct-2-enoyl-CoA <=> (S)-3-Hydroxyoctanoyl-CoA. (S)-3-Hydroxyoctanoyl-CoA <=> trans-Oct-2-enoyl-CoA + H2O (R04746, EC 4.2.1.17). Catalysed by 3-hydroxyacyl-CoA dehydrogenase / enoyl-CoA hydratase / 3-hydroxybutyryl-CoA epimerase: Ga0080574_TMP3734.
19) (S)-3-Hydroxyoctanoyl-CoA <=> 3-Oxooctanoyl-CoA. (S)-3-Hydroxyoctanoyl-CoA + NAD+ <=> 3-Oxooctanoyl-CoA + NADH + H+ (R04745, EC 1.1.1.35). Catalysed by 3-hydroxyacyl-CoA dehydrogenase / enoyl-CoA hydratase / 3-hydroxybutyryl-CoA epimerase: Ga0080574_TMP3734; 3-hydroxyacyl-CoA dehydrogenase: Ga0080574_TMP171, Ga0080574_TMP1913, Ga0080574_TMP936.
20) 3-Oxooctanoyl-CoA <=> Hexanoyl-CoA + Acetyl-CoA. Hexanoyl-CoA + Acetyl-CoA <=> CoA + 3-Oxooctanoyl-CoA (R04747, EC 2.3.1.16). Catalysed by acetyl-CoA acyltransferase: Ga0080574_TMP524.
21) Hexanoyl-CoA => trans-Hex-2-enoyl-CoA. Hexanoyl-CoA + FAD <=> trans-Hex-2-enoyl-CoA + FADH2 (R04751, EC 1.3.8.7). Catalysed by acyl-CoA dehydrogenase: Ga0080574_TMP5051, Ga0080574_TMP511.
22) trans-Hex-2-enoyl-CoA <=> (S)-Hydroxyhexanoyl-CoA. (S)-Hydroxyhexanoyl-CoA <=> trans-Hex-2-enoyl-CoA + H2O (R04749, EC 4.2.1.17). Catalysed by 3-hydroxyacyl-CoA dehydrogenase / enoyl-CoA hydratase / 3-hydroxybutyryl-CoA epimerase: Ga0080574_TMP3734.
23) (S)-Hydroxyhexanoyl-CoA <=> 3-Oxohexanoyl-CoA. (S)-Hydroxyhexanoyl-CoA + NAD+ <=> 3-Oxohexanoyl-CoA + NADH + H+ (R04748, EC 1.1.1.35). Catalysed by 3-hydroxyacyl-CoA dehydrogenase / enoyl-CoA hydratase / 3-hydroxybutyryl-CoA epimerase: Ga0080574_TMP3734; 3-hydroxyacyl-CoA dehydrogenase: Ga0080574_TMP171, Ga0080574_TMP1913, Ga0080574_TMP936.
24) 3-Oxohexanoyl-CoA <=> Butanoyl-CoA + Acetyl-CoA. Acetyl-CoA + Butanoyl-CoA <=> CoA + 3-Oxohexanoyl-CoA (R01177, EC 2.3.1.16, 2.3.1.9). Catalysed by acetyl-CoA C-acetyltransferase: Ga0080574_TMP1240, Ga0080574_TMP1915, Ga0080574_TMP2746, Ga0080574_TMP2862, Ga0080574_TMP2890, Ga0080574_TMP363, Ga0080574_TMP3735, Ga0080574_TMP472, Ga0080574_TMP833, Ga0080574_TMP524.
25) Butanoyl-CoA => Crotonoyl-CoA. Butanoyl-CoA + FAD <=> FADH2 + Crotonoyl-CoA (R01175, EC 1.3.8.7). Catalysed by acyl-CoA dehydrogenase: Ga0080574_TMP5051, Ga0080574_TMP511.
26) Crotonoyl-CoA <=> (S)-3-Hydroxybutanoyl-CoA. (S)-3-Hydroxybutanoyl-CoA <=> Crotonoyl-CoA + H2O (R03026, EC 4.2.1.17). Catalysed by 3-hydroxyacyl-CoA dehydrogenase / enoyl-CoA hydratase / 3-hydroxybutyryl-CoA epimerase: Ga0080574_TMP3734.
27) (S)-3-Hydroxybutanoyl-CoA <=> Acetoacetyl-CoA. (S)-3-Hydroxybutanoyl-CoA + NAD+ <=> Acetoacetyl-CoA + NADH + H+ (R01975, EC 1.1.1.35). Catalysed by 3-hydroxyacyl-CoA dehydrogenase / enoyl-CoA hydratase / 3-hydroxybutyryl-CoA epimerase: Ga0080574_TMP3734; 3-hydroxyacyl-CoA dehydrogenase: Ga0080574_TMP171, Ga0080574_TMP1913, Ga0080574_TMP936.
28) Acetoacetyl-CoA <=> Acetyl-CoA. 2 Acetyl-CoA <=> CoA + Acetoacetyl-CoA (R00238, EC 2.3.1.16, 2.3.1.9). Catalysed by acetyl-CoA C-acetyltransferase: Ga0080574_TMP1240, Ga0080574_TMP1915, Ga0080574_TMP2746, Ga0080574_TMP2862, Ga0080574_TMP2890, Ga0080574_TMP363, Ga0080574_TMP3735, Ga0080574_TMP472, Ga0080574_TMP833, Ga0080574_TMP524.

Further reactions:
Hexadecanoic acid <=> Palmitoyl-CoA. ATP + Hexadecanoic acid + CoA <=> AMP + Palmitoyl-CoA + Diphosphate (R01280, EC 6.2.1.3). Catalysed by long-chain-fatty-acid---CoA ligase: Ga0080574_TMP1770.
(S)-3-Hydroxybutanoyl-CoA <=> (R)-3-Hydroxybutanoyl-CoA (R03276, EC 5.1.2.3). Catalysed by 3-hydroxyacyl-CoA dehydrogenase / enoyl-CoA hydratase / 3-hydroxybutyryl-CoA epimerase: Ga0080574_TMP3734.
Glutaryl-CoA => Crotonoyl-CoA. Glutaryl-CoA + FAD <=> FADH2 + Crotonoyl-CoA + CO2 (R02487, EC 1.3.8.6). Catalysed by glutaryl-CoA dehydrogenase: Ga0080574_TMP169, Ga0080574_TMP5044.
Primary alcohol <=> Aldehyde. Primary alcohol + NAD+ <=> Aldehyde + NADH + H+ (R00623, EC 1.1.1.1). Catalysed by S-(hydroxymethyl)glutathione dehydrogenase / alcohol dehydrogenase: Ga0080574_TMP279, Ga0080574_TMP4995; alcohol dehydrogenase, propanol-preferring: Ga0080574_TMP5016.
Aldehyde <=> Fatty acid. Aldehyde + NAD+ + H2O <=> Fatty acid + NADH + H+ (R00631, EC 1.2.1.3). Catalysed by aldehyde dehydrogenase (NAD+): Ga0080574_TMP1244, Ga0080574_TMP2900, Ga0080574_TMP2929, Ga0080574_TMP460, Ga0080574_TMP4962, Ga0080574_TMP4994.
Fatty acid => omega-Hydroxy fatty acid. Fatty acid + Oxygen + 2 Reduced rubredoxin + 2 H+ <=> omega-Hydroxy fatty acid + 2 Oxidized rubredoxin + H2O (R01347, EC 1.14.15.3). Catalysed by alkane 1-monooxygenase: Ga0080574_TMP1436, Ga0080574_TMP4685.
Oxidized rubredoxin => Reduced rubredoxin. 2 Reduced rubredoxin + NAD+ + H+ <=> 2 Oxidized rubredoxin + NADH (R02000, EC 1.18.1.3). Catalysed by 3-phenylpropionate/trans-cinnamate dioxygenase ferredoxin reductase component: Ga0080574_TMP2723.
Reduced rubredoxin + Alkane => Primary alcohol + Oxidized rubredoxin. Alkane + 2 Reduced rubredoxin + Oxygen + 2 H+ <=> 2 Oxidized rubredoxin + Primary alcohol + H2O (R02281, EC 1.14.15.3). Catalysed by alkane 1-monooxygenase: Ga0080574_TMP1436, Ga0080574_TMP4685.

Name of this pathway: Fatty acid degradation - Salipiger abyssi
KEGG pathway paby00071
Class: Metabolism > Lipid metabolism

Modules complete in this genome:
beta-Oxidation, acyl-CoA synthesis (M00086)
beta-Oxidation (M00087)
